Tryptophan metabolism - Pseudorhodobacter turbinis
KEGG pathway pseb00380
Organism: Pseudorhodobacter turbinis (Prokaryotes > Bacteria > Alphaproteobacteria > Pseudorhodobacter)
Derived from the reference map by orthology, which does not show that the pathway is active here.
Class: Metabolism > Amino acid metabolism

## Reactions
  L-Tryptophan => L-Formylkynurenine. L-Tryptophan + Oxygen <=> L-Formylkynurenine (R00678, EC 1.13.11.11). Catalysed by tryptophan 2,3-dioxygenase: kynA (EOK75_03330).
  L-Formylkynurenine => L-Kynurenine. L-Formylkynurenine + H2O <=> Formate + L-Kynurenine (R01959, EC 3.5.1.9). Catalysed by arylformamidase: EOK75_11640, EOK75_00120.
  3-Hydroxy-L-kynurenine => 3-Hydroxyanthranilate. 3-Hydroxy-L-kynurenine + H2O <=> 3-Hydroxyanthranilate + L-Alanine (R02668, EC 3.7.1.3). Catalysed by kynureninase: kynU (EOK75_03325).
  3-Hydroxyanthranilate => Cinnavalininate. 2 3-Hydroxyanthranilate + 4 Oxygen <=> Cinnavalininate + 2 Superoxide + 2 Hydrogen peroxide + 2 H+ (R02670, EC 1.11.1.21, 1.11.1.6). Catalysed by catalase: EOK75_02255; catalase-peroxidase: katG (EOK75_20105).
  Indole-3-acetaldehyde => Indole-3-acetate. Indole-3-acetaldehyde + NAD+ + H2O <=> Indole-3-acetate + NADH + H+ (R02678, EC 1.2.1.3). Catalysed by aldehyde dehydrogenase (NAD+): EOK75_07575, EOK75_09805, EOK75_16240, EOK75_00370, EOK75_18685.
  L-Formylkynurenine => Formylanthranilate. L-Formylkynurenine + H2O <=> Formylanthranilate + L-Alanine (R03936, EC 3.7.1.3). Catalysed by kynureninase: kynU.
  Formylanthranilate => Anthranilate. Formylanthranilate + H2O <=> Formate + Anthranilate (R00988, EC 3.5.1.9). Catalysed by arylformamidase: EOK75_11640, EOK75_00120.
  L-Kynurenine => Anthranilate. L-Kynurenine + H2O <=> Anthranilate + L-Alanine (R00987, EC 3.7.1.3). Catalysed by kynureninase: kynU.
  2-Oxoadipate => Glutaryl-CoA. 2-Oxoadipate + CoA + NAD+ <=> Glutaryl-CoA + CO2 + NADH + H+ (R01933, EC 1.2.1.-). Catalysed by dihydrolipoyl dehydrogenase: lpdA (EOK75_13280), lpdA (EOK75_19545), lpdA (EOK75_09450), EOK75_18925; 2-oxoglutarate dehydrogenase E2 component (dihydrolipoamide succinyltransferase): odhB (EOK75_09435).
  Glutaryl-CoA => Crotonoyl-CoA. Glutaryl-CoA + Electron-transferring flavoprotein <=> Crotonoyl-CoA + Reduced electron-transferring flavoprotein + CO2 (R02488, EC 1.3.8.6). Catalysed by glutaryl-CoA dehydrogenase: EOK75_13810.
  Crotonoyl-CoA => (S)-3-Hydroxybutanoyl-CoA. (S)-3-Hydroxybutanoyl-CoA <=> Crotonoyl-CoA + H2O (R03026, EC 4.2.1.17). Catalysed by 3-hydroxyacyl-CoA dehydrogenase / enoyl-CoA hydratase / 3-hydroxybutyryl-CoA epimerase: EOK75_15510.
  (S)-3-Hydroxybutanoyl-CoA => Acetoacetyl-CoA. (S)-3-Hydroxybutanoyl-CoA + NAD+ <=> Acetoacetyl-CoA + NADH + H+ (R01975, EC 1.1.1.35). Catalysed by 3-hydroxyacyl-CoA dehydrogenase / enoyl-CoA hydratase / 3-hydroxybutyryl-CoA epimerase: EOK75_15510.
  Acetoacetyl-CoA => Acetyl-CoA. 2 Acetyl-CoA <=> CoA + Acetoacetyl-CoA (R00238, EC 2.3.1.9). Catalysed by acetyl-CoA C-acetyltransferase: EOK75_07855, EOK75_11245, EOK75_08220, EOK75_15505.
  5-Hydroxy-N-formylkynurenine => 5-Hydroxykynurenine. 5-Hydroxy-N-formylkynurenine + H2O <=> 5-Hydroxykynurenine + Formate (R04911, EC 3.5.1.9). Catalysed by arylformamidase: EOK75_11640, EOK75_00120.
  5-Hydroxyindoleacetaldehyde => 5-Hydroxyindoleacetate. 5-Hydroxyindoleacetaldehyde + NAD+ + H2O <=> 5-Hydroxyindoleacetate + H+ + NADH (R04903, EC 1.2.1.3). Catalysed by aldehyde dehydrogenase (NAD+): EOK75_07575, EOK75_09805, EOK75_16240, EOK75_00370, EOK75_18685.
